2-deoxy-D-ribose 1-phosphate degradation in Jeotgalibacillus salarius

Class: Carbohydrate degradation. Proteins placed by automatic annotation (unreviewed entries).

Sub-pathway: D-glyceraldehyde 3-phosphate and acetaldehyde from 2-deoxy-alpha-D-ribose 1-phosphate
Step 2 of 2: deoxyribose-phosphate aldolase (EC 4.1.2.4). Genes: deoC (E2626_10620, A0A4Y8LEK0)
  2-deoxy-D-ribose 5-phosphate = D-glyceraldehyde 3-phosphate + acetaldehyde [RHEA:12821]
